One subsystem of Path2Models BMID000000141663, a genome-scale metabolic model of Cronobacter turicensis (strain DSM 18703 / LMG 23827 / z3032): 20 reactions and 29 genes.
The model assigns no subsystems; reactions are grouped by the KEGG pathway of their KEGG reaction, so a group may be only a fragment of its pathway. Arrows are two-way because the pipeline did not curate directions.

- sedoheptulose 7-phosphate(2-) <=> D-glycero-beta-D-manno-heptose 7-phosphate in the intracellular. D-glycero-beta-D-manno-heptose-7-phosphate aldose-ketose-isomerase (EC 5.3.1.28), encoded by CTU_08420.
- H(+) + D-glycero-beta-D-manno-heptose 1,7-bisphosphate + ADP <=> D-glycero-beta-D-manno-heptose 7-phosphate + ATP in the intracellular. ATP:D-glycero-beta-D-manno-heptose 7-phosphate 1-phosphotransferase (EC 2.7.1.167), encoded by CTU_35200.
- D-glycero-beta-D-manno-heptose 1,7-bisphosphate + H2O <=> D-glycero-beta-D-manno-heptose 1-phosphate + phosphate in the intracellular. D-glycero-beta-D-manno-heptose 1,7-bisphosphate 7-phosphohydrolase (EC 3.1.3.82), encoded by CTU_08300 or MetaCyc_GI0P_864_MONOMER.
- H(+) + D-glycero-beta-D-manno-heptose 1-phosphate + ATP <=> diphosphate(3-) + ADP-D-glycero-D-manno-heptose(2-) in the intracellular. ATP:D-glycero-beta-D-manno-heptose 1-phosphate adenylyltransferase (EC 2.7.7.70), encoded by CTU_35200 or MetaCyc_GI0P_3610_MONOMER.
- ADP-D-glycero-D-manno-heptose(2-) <=> ADP-L-glycero-beta-D-manno-heptose in the intracellular. ADP-D-glycero-D-manno-heptose 6-epimerase (EC 5.1.3.20), encoded by CTU_41300 or MetaCyc_GI0P_4231_MONOMER.
- H(+) + diphosphate(3-) + CMP-3-deoxy-D-manno-octulosonate <=> CTP(3-) + 3-deoxy-D-manno-octulosonate in the intracellular. CTP:3-deoxy-D-manno-octulosonate cytidylyltransferase (EC 2.7.7.38), encoded by CTU_15240 or MetaCyc_GI0P_1577_MONOMER.
- phosphate + 3-deoxy-D-manno-octulosonate <=> 8-phosphonato-3-deoxy-D-manno-oct-2-ulosonate(3-) + H2O in the intracellular. 3-Deoxy-D-manno-octulosonate-8-phosphate 8-phosphohydrolase (EC 3.1.3.45), encoded by CTU_03800 or MetaCyc_GI0P_407_MONOMER.
- D-arabinose 5-phosphate + H2O + phosphoenolpyruvate <=> 8-phosphonato-3-deoxy-D-manno-oct-2-ulosonate(3-) + phosphate in the intracellular. phosphoenolpyruvate:D-arabinose-5-phosphate C-(1-carboxyvinyl)transferase (phosphate-hydrolysing, 2-carboxy-2-oxoethyl-forming) (EC 2.5.1.55, 4.1.2.16), encoded by CTU_24190 or MetaCyc_GI0P_2479_MONOMER or MetaCyc_GI0P_2592_MONOMER.
- holo-[acyl-carrier protein] + Kdo2-lipid A(6-) <=> (KDO)2-(lauroyl)-lipid IVA + myristoyl-[acyl-carrier protein] in the intracellular. R05075 (EC 2.3.1.-), encoded by CTU_25380.
- (KDO)2-(lauroyl)-lipid IVA + holo-[acyl-carrier protein] <=> a dodecanoyl-[acp] + (KDO)2-lipid IVA in the intracellular. R05146 (EC 2.3.1.-), encoded by CTU_16310 or MetaCyc_GI0P_1687_MONOMER.
- H(+) + CMP + (KDO)2-lipid IVA <=> (KDO)-lipid IVA + CMP-3-deoxy-D-manno-octulosonate in the intracellular. CMP-3-deoxy-D-manno-oct-2-ulosonate:(KDO)-lipid IVA 3-deoxy-D-manno-oct-2-ulosonate transferase (EC 2.4.99.13), encoded by CTU_41370 or MetaCyc_GI0P_4238_MONOMER.
- H(+) + (KDO)-lipid IVA + CMP <=> lipid IVA(4-) + CMP-3-deoxy-D-manno-octulosonate in the intracellular. CMP-3-deoxy-D-manno-oct-2-ulosonate:lipid IVA 3-deoxy-D-manno-oct-2-ulosonate transferase (EC 2.4.99.12), encoded by CTU_41370 or MetaCyc_GI0P_4238_MONOMER.
- H(+) + lipid IVA(4-) + ADP <=> lipid A disaccharide + ATP in the intracellular. ATP:2,3,2',3'-tetrakis(3-hydroxytetradecanoyl)-D-glucosaminyl-beta-D-1,6-glucosaminyl-alpha-phosphate 4-O'-phosphotransferase (EC 2.7.1.130), encoded by CTU_15210 or MetaCyc_GI0P_1574_MONOMER.
- H(+) + lipid A disaccharide + UDP <=> UDP-2,3-bis(3-hydroxytetradecanoyl)-D-glucosamine(2-) + lipid X(2-) in the intracellular. UDP-2,3-bis(3-hydroxytetradecanoyl)glucosamine:2,3-bis-(3-hydroxytetradecanoyl)-alpha-D-glucosaminyl-1-phosphate 2,3-bis(3-hydroxytetradecanoyl)-glucosaminyltransferase (EC 2.4.1.182), encoded by CTU_08100 or MetaCyc_GI0P_844_MONOMER.
- 2 H(+) + lipid X(2-) + UMP(2-) <=> UDP-2,3-bis(3-hydroxytetradecanoyl)-D-glucosamine(2-) + H2O in the intracellular. UDP-2,3-bis[(3R)-3-hydroxymyristoyl]-alpha-D-glucosamine 2,3-bis[(3R)-3-hydroxymyristoyl]-beta-D-glucosaminyl 1-phosphate phosphohydrolase (EC 3.6.1.54), encoded by CTU_11090 or MetaCyc_GI0P_1149_MONOMER.
- UDP-2,3-bis(3-hydroxytetradecanoyl)-D-glucosamine(2-) + holo-[acyl-carrier protein] <=> (3R)-3-Hydroxytetradecanoyl-[acyl-carrier protein] + UDP-3-O-[(3R)-3-hydroxytetradecanoyl]-D-glucosamine(1-) in the intracellular. (3R)-3-hydroxymyristoyl-[acyl-carrier protein]:UDP-3-O-[(3R)-3-hydroxymyristoyl]-alpha-D-glucosamine N-acetyltransferase (EC 2.3.1.191), encoded by CTU_08070.
- UDP-3-O-[(3R)-3-hydroxytetradecanoyl]-N-acetyl-alpha-D-glucosamine + holo-[acyl-carrier protein] <=> (3R)-3-Hydroxytetradecanoyl-[acyl-carrier protein] + UDP-N-acetyl-alpha-D-glucosamine(2-) in the intracellular. (R)-3-Hydroxytetradecanoly-[acyl-carrier-protein]:UDP-N-acetyl-glucosamine 3-O-(3-hydroxytetradecanoyl)transferase (EC 2.3.1.129), encoded by CTU_08090.
- H2O + UDP-3-O-[(3R)-3-hydroxytetradecanoyl]-N-acetyl-alpha-D-glucosamine <=> UDP-3-O-[(3R)-3-hydroxytetradecanoyl]-D-glucosamine(1-) + acetate in the intracellular. UDP-3-O-[(3R)-3-hydroxymyristoyl]-N-acetylglucosamine amidohydrolase (EC 3.5.1.108), encoded by CTU_07290 or MetaCyc_GI0P_763_MONOMER.
- H2O + D-glycero-alpha-D-manno-heptose 1,7-bisphosphate <=> D-glycero-alpha-D-manno-heptose 1-phosphate + phosphate in the intracellular. D-glycero-alpha-D-manno-heptose 1,7-bisphosphate 7-phosphohydrolase (EC 3.1.3.83), encoded by CTU_08300.
- sedoheptulose 7-phosphate(2-) <=> D-glycero-alpha-D-manno-heptose 7-phosphate in the intracellular. D-glycero-alpha-D-manno-heptose 7-phosphate aldose-ketose-isomerase (EC 5.3.1.28), encoded by CTU_08420.

Genes: CTU_15240, MetaCyc_GI0P_1577_MONOMER, CTU_03800, MetaCyc_GI0P_407_MONOMER, CTU_15210, MetaCyc_GI0P_1574_MONOMER, CTU_08100, MetaCyc_GI0P_844_MONOMER, CTU_08420, CTU_08300, MetaCyc_GI0P_864_MONOMER, CTU_35200, MetaCyc_GI0P_3610_MONOMER, CTU_16310, MetaCyc_GI0P_1687_MONOMER, CTU_25380, CTU_41370, MetaCyc_GI0P_4238_MONOMER, CTU_41300, MetaCyc_GI0P_4231_MONOMER, CTU_11090, MetaCyc_GI0P_1149_MONOMER, CTU_24190, MetaCyc_GI0P_2479_MONOMER, MetaCyc_GI0P_2592_MONOMER, CTU_08070, CTU_07290, MetaCyc_GI0P_763_MONOMER, CTU_08090

Subsystem: Lipopolysaccharide biosynthesis